phaeogem Chordaria linearis, a genome-scale metabolic model of Chordaria linearis: subsystems with one or two reactions (part 9 of 10)

- benzoyl-CoA + benzyl alcohol → benzylbenzoate + coenzyme A in the cytosol. benzoyl-CoA:benzyl alcohol O-benzoyltransferase, encoded by C_linearis_contig42_10462_1.
Subsystem: volatile esters biosynthesis (during fruit ripening)

- benzoyl-CoA + benzyl alcohol → benzylbenzoate + coenzyme A in the cytosol. benzoyl-CoA:benzyl alcohol O-benzoyltransferase, encoded by C_linearis_contig42_10462_1.
Subsystem: benzoate biosynthesis I (CoA-dependent, beta-oxidative)

- 9'-cis-neoxanthin + dioxygen → 2-cis,4-trans-xanthoxin + (3S,5R,6R)-3,5-dihydroxy-6,7-didehydro-5,6-dihydro-12'-apo-β-caroten-12'-al in the cytosol. 9-cis-epoxycarotenoid dioxygenase, encoded by (C_linearis_contig39_9695_1) or (C_linearis_contig20_5186_1) or (C_linearis_contig39_9695_1 and C_linearis_contig20_5186_1).
Subsystem: abscisic acid biosynthesis

- cathasterone + dioxygen + a reduced [NADPH-hemoprotein reductase] → teasterone + H2O + an oxidized [NADPH-hemoprotein reductase] in the cytosol. RXN-716, encoded by C_linearis_contig77_15327_1.
- 6-deoxocathasterone + dioxygen + a reduced [NADPH-hemoprotein reductase] → 6-deoxoteasterone + H2O + an oxidized [NADPH-hemoprotein reductase] in the cytosol. 6-Deoxocathasterone:brassinosteroid C23alpha-hydroxylase, encoded by C_linearis_contig77_15327_1.
Subsystem: brassinolide biosynthesis I

- S-adenosyl-L-methionine + a [phospholipid]-oleate → a [phospholipid]-9,10-methyleneoctadecanoate + S-adenosyl-L-homocysteine + H+ in the cytosol. RXN-7421, encoded by (C_linearis_contig15_3071_1) or (C_linearis_contig68_14104_1).
Subsystem: sterculate biosynthesis

- ADP-α-D-glucose + D-glucopyranose 6-phosphate → α,α-trehalose 6-phosphate + ADP + H+ in the cytosol. RXN-761, encoded by (C_linearis_contig18_4260_1) or (C_linearis_contig52_12153_1) or (C_linearis_contig18_4260_1 and C_linearis_contig52_12153_1) or (C_linearis_contig65_13849_1) or (C_linearis_contig37_9411_1).
- α,α-trehalose 6-phosphate + H2O → α,α-trehalose + phosphate in the cytosol. Trehalose-6-phosphate phosphohydrolase, encoded by (C_linearis_contig116_1664_1) or (C_linearis_contig79_15381_1) or (C_linearis_contig65_13849_1) or (C_linearis_contig77_15331_1) or (C_linearis_contig52_12153_1) or (C_linearis_contig111_1482_1) or (C_linearis_contig18_4260_1) or (C_linearis_contig10_474_1) or (C_linearis_contig37_9411_1) or (C_linearis_contig18_4260_1 and C_linearis_contig52_12153_1).
Subsystem: trehalose biosynthesis II

- pinocembrin chalcone → H+ + (2S)-pinocembrin in the cytosol. flavanone lyase (decyclizing), encoded by (C_linearis_contig91_16848_1) or (C_linearis_contig8_15675_1) or (C_linearis_contig49_11434_1).
Subsystem: pinobanksin biosynthesis

- chlorophyllide b + phytyl diphosphate + 2 H+ → chlorophyll b + diphosphate in the cytosol. RXN-7674, encoded by C_linearis_contig8_15487_1.
- chlorophyllide a + phytyl diphosphate + H+ ⇌ chlorophyll a + diphosphate in the cytosol. chlorophyllide-a:phytyl-diphosphate phytyltransferase, encoded by C_linearis_contig8_15487_1.
Subsystem: chlorophyll cycle

- phytol + CTP → H+ + phytyl monophosphate + CDP in the cytosol. CTP:phytol O-phosphotransferase, encoded by C_linearis_contig5_11520_1.
Subsystem: phytol salvage pathway

- GDP-α-D-mannose → GDP-β-L-gulose in the cytosol. rxn07487, encoded by (C_linearis_contig49_11438_1) or (C_linearis_contig42_10416_1).
Subsystem: L-ascorbate biosynthesis II (L-gulose pathway)

- GDP-α-D-mannose → GDP-β-L-galactose in the cytosol. GDPmannose 3,5-epimerase, encoded by (C_linearis_contig42_10416_1) or (C_linearis_contig49_11438_1).
Subsystem: GDP-L-galactose biosynthesis

- GDP-α-D-mannose → GDP-β-L-galactose in the cytosol. GDPmannose 3,5-epimerase, encoded by (C_linearis_contig42_10416_1) or (C_linearis_contig49_11438_1).
- GDP-β-L-galactose + α-D-mannose 1-phosphate → GDP-α-D-mannose + β-L-galactose 1-phosphate in the cytosol. RXN4FS-12, encoded by C_linearis_contig32_8459_1.
Subsystem: VTC2 cycle

- GDP-α-D-mannose → GDP-β-L-galactose in the cytosol. GDPmannose 3,5-epimerase, encoded by (C_linearis_contig42_10416_1) or (C_linearis_contig49_11438_1).
- GDP-β-L-galactose + α-D-glucopyranose 1-phosphate → GDP-α-D-glucose + β-L-galactose 1-phosphate in the cytosol. RXN4FS-13, encoded by C_linearis_contig32_8459_1.
Subsystem: extended VTC2 cycle

- a fatty acyl-[acyl-carrier protein] + H2O → a fatty acid + a soluble [acyl-carrier protein] + H+ in the cytosol. myristoyl-[acyl-carrier-protein] hydrolase, encoded by (C_linearis_contig64_13760_1 and C_linearis_contig64_13762_1) or (C_linearis_contig27_6870_1) or (C_linearis_contig89_16416_1) or (C_linearis_contig27_6870_1 and C_linearis_contig89_16416_1).
Subsystem: acyl-[acyl-carrier protein] thioesterase pathway

- a long-chain fatty acid + coenzyme A + ATP → a long-chain fatty acyl-CoA + diphosphate + AMP in the cytosol. Palmitate:CoA ligase (AMP-forming), encoded by (C_linearis_contig7_14428_1) or (C_linearis_contig23_5874_1) or (C_linearis_contig57_12652_1) or (C_linearis_contig29_7485_1) or (C_linearis_contig31_8327_1) or (C_linearis_contig44_10836_1) or (C_linearis_contig38_9552_1) or (C_linearis_contig76_15221_1) or (C_linearis_contig5_11584_1).
Subsystem: long-chain fatty acid activation

- a long-chain fatty acid + coenzyme A + ATP → a long-chain fatty acyl-CoA + diphosphate + AMP in the cytosol. Palmitate:CoA ligase (AMP-forming), encoded by (C_linearis_contig7_14428_1) or (C_linearis_contig23_5874_1) or (C_linearis_contig57_12652_1) or (C_linearis_contig29_7485_1) or (C_linearis_contig31_8327_1) or (C_linearis_contig44_10836_1) or (C_linearis_contig38_9552_1) or (C_linearis_contig76_15221_1) or (C_linearis_contig5_11584_1).
Subsystem: alkane biosynthesis II

- violaxanthin → capsorubin in the cytosol. violaxanthin-capsorubin isomerase (ketone-forming), encoded by (C_linearis_contig80_15915_1) or (C_linearis_contig29_7461_1).
- antheraxanthin → capsanthin in the cytosol. antheraxanthin-capsanthin isomerase (ketone-forming), encoded by (C_linearis_contig80_15915_1) or (C_linearis_contig29_7461_1).
Subsystem: capsanthin and capsorubin biosynthesis

- δ-carotene → ε-carotene in the cytosol. rxn07631, encoded by C_linearis_contig29_7461_1.
Subsystem: lactucaxanthin biosynthesis

- a CDP-diacylglycerol + a phosphatidylglycerol → CMP + H+ + a cardiolipin in the cytosol. RXN-8141, encoded by C_linearis_contig51_11994_1.
Subsystem: cardiolipin and phosphatidylethanolamine biosynthesis (Xanthomonas)

- (S)-2-amino-6-oxohexanoate ⇌ 1-piperideine 6-carboxylate + H2O + H+ in the cytosol. 2-Aminoadipate 6-semialdehyde, no gene assigned.
Subsystem: L-lysine degradation VI

- (S)-2-amino-6-oxohexanoate ⇌ 1-piperideine 6-carboxylate + H2O + H+ in the cytosol. 2-Aminoadipate 6-semialdehyde, no gene assigned.
Subsystem: L-lysine degradation VIII

- (S)-2-amino-6-oxohexanoate ⇌ 1-piperideine 6-carboxylate + H2O + H+ in the cytosol. 2-Aminoadipate 6-semialdehyde, no gene assigned.
Subsystem: L-lysine degradation IX

- glutarate semialdehyde + NADP+ + H2O → glutarate + NADPH + 2 H+ in the cytosol. RXN-8182, encoded by (C_linearis_contig7_14476_1) or (C_linearis_contig42_10427_1).
Subsystem: L-lysine degradation X

- glutarate semialdehyde + NADP+ + H2O → glutarate + NADPH + 2 H+ in the cytosol. RXN-8182, encoded by (C_linearis_contig7_14476_1) or (C_linearis_contig42_10427_1).
Subsystem: L-lysine degradation I

- glutarate semialdehyde + NADP+ + H2O → glutarate + NADPH + 2 H+ in the cytosol. RXN-8182, encoded by (C_linearis_contig7_14476_1) or (C_linearis_contig42_10427_1).
Subsystem: L-lysine degradation IV

- glutarate semialdehyde + NADP+ + H2O → glutarate + NADPH + 2 H+ in the cytosol. RXN-8182, encoded by (C_linearis_contig7_14476_1) or (C_linearis_contig42_10427_1).
Subsystem: L-lysine degradation III

- H+ + molybdopterin + ATP → molybdopterin adenine dinucleotide + diphosphate in the cytosol. ATP:molybdopterin adenylyltransferase, encoded by (C_linearis_contig51_11905_1) or (C_linearis_contig3_7554_1) or (C_linearis_contig25_6432_1) or (C_linearis_contig51_11905_1 and C_linearis_contig51_11904_1).
Subsystem: bis(tungstenpterin) cofactor biosynthesis

- H+ + molybdopterin + ATP → molybdopterin adenine dinucleotide + diphosphate in the cytosol. ATP:molybdopterin adenylyltransferase, encoded by (C_linearis_contig51_11905_1) or (C_linearis_contig3_7554_1) or (C_linearis_contig25_6432_1) or (C_linearis_contig51_11905_1 and C_linearis_contig51_11904_1).
- molybdopterin adenine dinucleotide + molybdate + H+ → MoO2-molybdopterin cofactor + AMP + H2O in the cytosol. Cnx1 (ambiguous), encoded by (C_linearis_contig25_6432_1) or (C_linearis_contig51_11905_1 and C_linearis_contig51_11904_1) or (C_linearis_contig3_7554_1) or (C_linearis_contig51_11905_1).
Subsystem: molybdenum cofactor biosynthesis

- a [glycerolipid]-α-linolenate + dioxygen + 2 a ferrocytochrome b5 + 2 H+ → a [glycerolipid]-stearidonate + 2 a ferricytochrome b5 + 2 H2O in the cytosol. α-linolenate Δ6-desaturase, encoded by (C_linearis_contig20_5121_1) or (C_linearis_contig9_16479_1 and C_linearis_contig2_4977_1) or (C_linearis_contig9_16479_1) or (C_linearis_contig34_8840_1) or (C_linearis_contig2_4977_1).
- a [glycerolipid]-(8Z,11Z,14Z,17Z)-icosatetraenoate + dioxygen + 2 a ferrocytochrome b5 + 2 H+ → a [glycerolipid]-(5Z,8Z,11Z,14Z,17Z)-icosapentaenoate + 2 H2O + 2 a ferricytochrome b5 in the cytosol. eicosatetraenoate delta5 desaturase, encoded by C_linearis_contig10_650_1.
Subsystem: icosapentaenoate biosynthesis I (lower eukaryotes)

- MoO3-molybdopterin cofactor + L-cysteine + a reduced two electron carrier → Mo(O)2(S)-molybdopterin cofactor + L-alanine + H2O + an oxidized electron carrier in the cytosol. Mo-molybdopterin cofactor sulfurase, encoded by (C_linearis_contig38_9499_1) or (C_linearis_contig9_16658_1) or (C_linearis_contig10_663_1).
Subsystem: molybdenum cofactor sulfulylation (eukaryotes)

- dioxygen + L-dopa → H+ + 4,5-seco-dopa in the cytosol. 3,4-Dihydroxy-L-phenylalanine:oxygen 4,5-oxidoreductase, encoded by C_linearis_contig21_5323_1.
Subsystem: betalamic acid biosynthesis

- dopaquinone → H+ + leucodopachrome in the cytosol. rxn11972, no gene assigned.
Subsystem: betacyanin biosynthesis

- H+ + L-dopa → dopamine + CO2 in the cytosol. 3-Hydroxy-L-tyrosine carboxy-lyase, encoded by (C_linearis_contig43_10723_1) or (C_linearis_contig13_2225_1) or (C_linearis_contig53_12326_1) or (C_linearis_contig5_11703_1).
- dopamine + betalamate → H+ + miraxanthin V + H2O in the cytosol. R08835, no gene assigned.
Subsystem: betaxanthin biosynthesis (via dopamine)

- (9S)-HPODE → 9,10-epoxy-10,12Z-octadecadienoate + H2O in the cytosol. RXN-8499, encoded by (C_linearis_contig1_272_1) or (C_linearis_contig13_2512_1).
- 9(S)-HPOTE → 9,10-epoxy-10,12Z,15Z-octadecatrienoate + H2O in the cytosol. rxn07655, encoded by (C_linearis_contig1_272_1) or (C_linearis_contig13_2512_1).
Subsystem: 9-lipoxygenase and 9-allene oxide synthase pathway

- L-tryptophan + dioxygen → N-Formyl-L-kynurenine in the cytosol. D-tryptophan:oxygen 2,3-oxidoreductase (decyclizing), encoded by C_linearis_contig52_12110_1.
Subsystem: L-tryptophan degradation I (via anthranilate)

- ethylphosphate + H2O → phosphate + ethanol in the cytosol. RXN-8748, encoded by C_linearis_contig7_14458_1.
Subsystem: diethylphosphate degradation

- H+ + (2Z,4E)-2-amino-5-methyl-muconate + H2O → (E)-5-methyl-2-oxo-3-hex-3-enedioate + ammonium in the cytosol. RXN-8840, encoded by C_linearis_contig58_12795_1.
Subsystem: 4-nitrotoluene degradation II

- 2-aminoprop-2-enoate + H2O → pyruvate + ammonium in the cytosol. 2-Aminoacrylate aminohydrolase, no gene assigned.
Subsystem: propanethial S-oxide biosynthesis

- 2-aminoprop-2-enoate + H2O → pyruvate + ammonium in the cytosol. 2-Aminoacrylate aminohydrolase, no gene assigned.
Subsystem: methiin metabolism

- 2-aminoprop-2-enoate + H2O → pyruvate + ammonium in the cytosol. 2-Aminoacrylate aminohydrolase, no gene assigned.
Subsystem: ethiin metabolism

- 2-aminoprop-2-enoate + H2O → pyruvate + ammonium in the cytosol. 2-Aminoacrylate aminohydrolase, no gene assigned.
Subsystem: alliin metabolism

- 2-aminoprop-2-enoate + H2O → pyruvate + ammonium in the cytosol. 2-Aminoacrylate aminohydrolase, no gene assigned.
Subsystem: (Z)-phenylmethanethial S-oxide biosynthesis

- γ-glutamyl-isopropylamide + dioxygen + NAD(P)H + H+ → N-(γ-L-glutamyl)-L-alaninol + H2O + NAD(P)+ in the cytosol. RXN-8941, encoded by (C_linearis_contig26_6549_1) or (C_linearis_contig3_7706_1) or (C_linearis_contig18_4247_1) or (C_linearis_contig4_10008_1) or (C_linearis_contig28_7036_1) or (C_linearis_contig36_9124_1).
Subsystem: isopropylamine degradation

- UDP-N-acetyl-α-D-muramoyl-L-alanyl-γ-D-glutamyl-L-lysyl-D-alanyl-D-alanine + di-trans,octa-cis-undecaprenyl phosphate ⇌ Und-PP-Mur2Ac-L-Ala-γ-D-Glu-L-Lys-D-Ala-D-Ala + UMP in the cytosol. MraY transferase, encoded by (C_linearis_contig2_4947_1) or (C_linearis_contig1_259_1).
Subsystem: peptidoglycan biosynthesis IV (Enterococcus faecium)

- UDP-N-acetyl-α-D-muramoyl-L-alanyl-γ-D-glutamyl-L-lysyl-D-alanyl-D-alanine + di-trans,octa-cis-undecaprenyl phosphate ⇌ Und-PP-Mur2Ac-L-Ala-γ-D-Glu-L-Lys-D-Ala-D-Ala + UMP in the cytosol. MraY transferase, encoded by (C_linearis_contig2_4947_1) or (C_linearis_contig1_259_1).
Subsystem: peptidoglycan biosynthesis II (staphylococci)

- (2E,6E)-farnesyl diphosphate + 8 3-methylbut-3-en-1-yl diphosphate → di-trans,octa-cis-undecaprenyl diphosphate + 8 diphosphate in the cytosol. di-trans,poly-cis-Decaprenyl-diphosphate:isopentenyl-diphosphate, encoded by C_linearis_contig9_16699_1.
- di-trans,octa-cis-undecaprenyl diphosphate + H2O → H+ + di-trans,octa-cis-undecaprenyl phosphate + phosphate in the cytosol. Undecaprenyl-diphosphate phosphohydrolase, encoded by C_linearis_contig62_13541_1.
Subsystem: di-trans,poly-cis-undecaprenyl phosphate biosynthesis

- all-trans-hexaprenyl diphosphate + 4-Hydroxybenzoate → 4-hydroxy-3-hexaprenylbenzoate + diphosphate in the cytosol. rxn03894, encoded by (C_linearis_contig8_15497_1) or (C_linearis_contig63_13609_1) or (C_linearis_contig8_15498_1).
- 2-all trans-hexaprenyl-6-methoxyhydroquinone + S-adenosyl-L-methionine → H+ + 2-all-trans-hexaprenyl-6-methoxy-3-methyl-1,4-benzoquinol + S-adenosyl-L-homocysteine in the cytosol. RXN3O-54, encoded by C_linearis_contig18_4366_1.
Subsystem: ubiquinol-6 biosynthesis from 4-hydroxybenzoate (eukaryotic)

- S-adenosyl-L-methionine + orcinol → H+ + 3-methoxy-5-hydroxytoluene + S-adenosyl-L-homocysteine in the cytosol. RXN-9017, encoded by (C_linearis_contig1_256_1) or (C_linearis_contig76_15155_1).
Subsystem: 3,5-dimethoxytoluene biosynthesis

- (2E,6E)-farnesyl diphosphate + 7 3-methylbut-3-en-1-yl diphosphate → all-trans-decaprenyl diphosphate + 7 diphosphate in the cytosol. decaprenyl synthase, encoded by (C_linearis_contig34_8880_1) or (C_linearis_contig30_8105_1).
Subsystem: all-trans-decaprenyl diphosphate biosynthesis

- α-D-sedoheptulopyranose 7-phosphate → phosphate + 2-epi-5-epi-valiolone in the cytosol. RXN-9140, encoded by C_linearis_contig26_6612_1.
Subsystem: validamycin biosynthesis

- α-D-sedoheptulopyranose 7-phosphate → phosphate + 2-epi-5-epi-valiolone in the cytosol. RXN-9140, encoded by C_linearis_contig26_6612_1.
Subsystem: gadusol biosynthesis

- all-trans-heptaprenyl diphosphate + 4-Hydroxybenzoate → 4-hydroxy-3-heptaprenylbenzoate + diphosphate in the cytosol. RXN-9222, encoded by (C_linearis_contig8_15497_1) or (C_linearis_contig63_13609_1) or (C_linearis_contig8_15498_1).
- S-adenosyl-L-methionine + 2-methoxy-6-all trans-heptaprenyl-1,4-benzoquinol → H+ + 6-methoxy-3-methyl-2-all-trans-heptaprenyl-1,4-benzoquinol + S-adenosyl-L-homocysteine in the cytosol. 2-heptaprenyl-6-methoxy-1,4-benzoquinone methyltransferase, encoded by C_linearis_contig18_4366_1.
Subsystem: ubiquinol-7 biosynthesis (eukaryotic)

- all-trans-heptaprenyl diphosphate + 4-Hydroxybenzoate → 4-hydroxy-3-heptaprenylbenzoate + diphosphate in the cytosol. RXN-9222, encoded by (C_linearis_contig8_15497_1) or (C_linearis_contig63_13609_1) or (C_linearis_contig8_15498_1).
- S-adenosyl-L-methionine + 2-methoxy-6-all trans-heptaprenyl-1,4-benzoquinol → H+ + 6-methoxy-3-methyl-2-all-trans-heptaprenyl-1,4-benzoquinol + S-adenosyl-L-homocysteine in the cytosol. 2-heptaprenyl-6-methoxy-1,4-benzoquinone methyltransferase, encoded by C_linearis_contig18_4366_1.
Subsystem: ubiquinol-7 biosynthesis (prokaryotic)

- (4R,7R)-4-isopropenyl-7-methyloxepan-2-one + H2O → H+ + (3R,6R)-6-hydroxy-3-isopropenylheptanoate in the cytosol. RXN-9394, encoded by C_linearis_contig82_16003_1.
- (3S,6R)-6-isopropenyl-3-methyloxepan-2-one + H2O → (5R)-6-hydroxy-5-isopropenyl-2-methylhexanoate + H+ in the cytosol. RXN-9436, encoded by C_linearis_contig82_16003_1.
Subsystem: (4R)-carveol and (4R)-dihydrocarveol degradation

- (4S,7R)-4-isopropenyl-7-methyloxepan-2-one + H2O → H+ + (3S,6R)-6-hydroxy-3-isopropenyl-heptanoate in the cytosol. RXN-9421, encoded by C_linearis_contig82_16003_1.
- (3S,6S)-6-isopropenyl-3-methyloxepan-2-one + H2O → (5S)-6-hydroxy-5-isopropenyl-2-methylhexanoate + H+ in the cytosol. RXN-9432, encoded by C_linearis_contig82_16003_1.
Subsystem: (4S)-carveol and (4S)-dihydrocarveol degradation

- a palmitoyl-[acp] + H2O → palmitate + a soluble [acyl-carrier protein] + H+ in the cytosol. myristoyl-[acyl-carrier-protein] hydrolase, encoded by (C_linearis_contig64_13760_1 and C_linearis_contig64_13762_1) or (C_linearis_contig27_6870_1) or (C_linearis_contig89_16416_1) or (C_linearis_contig27_6870_1 and C_linearis_contig89_16416_1).
Subsystem: mycobacterial sulfolipid biosynthesis

- H2O + a palmitoleoyl-[acp] → palmitoleate + a soluble [acyl-carrier protein] + H+ in the cytosol. myristoyl-[acyl-carrier-protein] hydrolase, encoded by (C_linearis_contig64_13760_1 and C_linearis_contig64_13762_1) or (C_linearis_contig27_6870_1) or (C_linearis_contig89_16416_1) or (C_linearis_contig27_6870_1 and C_linearis_contig89_16416_1).
Subsystem: palmitoleate biosynthesis II (plants and bacteria)

- stearoyl-CoA + H2O → H+ + stearate + coenzyme A in the cytosol. fatty-acid-CoA thioesterase (octadecanoate), encoded by (C_linearis_contig84_16133_1) or (C_linearis_contig9_16563_1) or (C_linearis_contig13_2352_1).
Subsystem: sporopollenin precursors biosynthesis

- stearoyl-CoA + H2O → H+ + stearate + coenzyme A in the cytosol. fatty-acid-CoA thioesterase (octadecanoate), encoded by (C_linearis_contig84_16133_1) or (C_linearis_contig9_16563_1) or (C_linearis_contig13_2352_1).
Subsystem: stearate biosynthesis III (fungi)

- oleoyl-CoA + a glycerolipid ⇌ a [glycerolipid]-oleate + coenzyme A in the cytosol. RXN-9670, encoded by (C_linearis_contig50_11778_1) or (C_linearis_contig37_9262_1) or (C_linearis_contig82_16019_1) or (C_linearis_contig28_7033_1) or (C_linearis_contig2_4877_1) or (C_linearis_contig9_16487_1).
Subsystem: linoleate biosynthesis I (plants)

- oleoyl-CoA + a glycerolipid ⇌ a [glycerolipid]-oleate + coenzyme A in the cytosol. RXN-9670, encoded by (C_linearis_contig50_11778_1) or (C_linearis_contig37_9262_1) or (C_linearis_contig82_16019_1) or (C_linearis_contig28_7033_1) or (C_linearis_contig2_4877_1) or (C_linearis_contig9_16487_1).
Subsystem: dimorphecolate biosynthesis

- 4-sulfomuconolactone + H2O → 2-maleylacetate + sulfite + 2 H+ in the cytosol. rxn03720, encoded by C_linearis_contig50_11863_1.
Subsystem: 4-sulfocatechol degradation

- dimethyl(3-oxopropyl)sulfanium + H2O + NAD+ → dimethylsulfoniopropanoate + NADH + 2 H+ in the cytosol. RXN-9758, encoded by (C_linearis_contig52_12093_1 and C_linearis_contig59_12849_1) or (C_linearis_contig59_12849_1) or (C_linearis_contig52_12093_1) or (C_linearis_contig8_15653_1).
Subsystem: dimethylsulfoniopropanoate biosynthesis I (Wollastonia)

- dimethyl(3-oxopropyl)sulfanium + H2O + NAD+ → dimethylsulfoniopropanoate + NADH + 2 H+ in the cytosol. RXN-9758, encoded by (C_linearis_contig52_12093_1 and C_linearis_contig59_12849_1) or (C_linearis_contig59_12849_1) or (C_linearis_contig52_12093_1) or (C_linearis_contig8_15653_1).
Subsystem: dimethylsulfoniopropanoate biosynthesis II (Spartina)

- arsenate + glutathione + a reduced glutaredoxin + 2 H+ → arsenous acid + a [glutaredoxin]-glutathione disulfide + H2O in the cytosol. arsenate reductase (glutaredoxin), encoded by (C_linearis_contig91_16803_1) or (C_linearis_contig87_16276_1).
Subsystem: arsenic detoxification (plants)

- arsenate + glutathione + a reduced glutaredoxin + 2 H+ → arsenous acid + a [glutaredoxin]-glutathione disulfide + H2O in the cytosol. arsenate reductase (glutaredoxin), encoded by (C_linearis_contig91_16803_1) or (C_linearis_contig87_16276_1).
Subsystem: arsenate detoxification III

- UDP-α-D-glucose + digitoxigenin → (digitoxigenin-3β-yl)-β-D-glucoside + UDP + H+ in the cytosol. RXN-9821, encoded by C_linearis_contig4_10058_1.
Subsystem: cardenolide glucosides biosynthesis

- 2-chloro-cis-dienelactone + H2O → H+ + 2-chloromaleylacetate in the cytosol. rxn03801, encoded by (C_linearis_contig114_1604_1) or (C_linearis_contig67_14036_1) or (C_linearis_contig32_8479_1).
Subsystem: 3,5-dichlorocatechol degradation

- trans-dienelactone + H2O → H+ + 2-maleylacetate in the cytosol. 4-carboxymethylenebut-2-en-4-olide lactonohydrolase, encoded by (C_linearis_contig32_8479_1) or (C_linearis_contig67_14036_1) or (C_linearis_contig114_1604_1).
Subsystem: 3-chlorocatechol degradation I (ortho)

- 5-chloro-trans-dienelactone + H2O → 5-chloromaleylacetate + H+ in the cytosol. RXN-9887, encoded by (C_linearis_contig67_14036_1) or (C_linearis_contig32_8479_1) or (C_linearis_contig114_1604_1).
Subsystem: 4,5-dichlorocatechol degradation

- 2,5-dichloro-trans-dienelactone + H2O → 2,5-dichloromaleylacetate + H+ in the cytosol. 4-carboxymethylenebut-2-en-4-olide lactonohydrolase, encoded by (C_linearis_contig114_1604_1) or (C_linearis_contig67_14036_1) or (C_linearis_contig32_8479_1).
Subsystem: 3,4,6-trichlorocatechol degradation

- 2 H+ + 4-chlorosalicylate + dioxygen + NADH → 4-chlorocatechol + CO2 + H2O + NAD+ in the cytosol. 4-chlorosalicylate monooxygenase, encoded by (C_linearis_contig27_6923_1) or (C_linearis_contig54_12473_1) or (C_linearis_contig37_9348_1) or (C_linearis_contig48_11336_1).
- NADH + 2 H+ + 5-chlorosalicylate + dioxygen → 4-chlorocatechol + H2O + CO2 + NAD+ in the cytosol. 5-chlorosalicylate 1-monooxygenase, encoded by (C_linearis_contig27_6923_1) or (C_linearis_contig37_9348_1) or (C_linearis_contig54_12473_1) or (C_linearis_contig48_11336_1).
Subsystem: chlorosalicylate degradation

- UDP-N-acetyl-α-D-glucosamine + H2O → H+ + N-acetyl-α-D-mannosamine + UDP in the cytosol. RXN-9987, encoded by C_linearis_contig31_8333_1.
Subsystem: CMP-N-acetylneuraminate biosynthesis II (bacteria)

- preQ0 + 2 NADPH + 3 H+ → preQ1 + 2 NADP+ in the cytosol. queuine:NADP+ oxidoreductase, encoded by C_linearis_contig9_16668_1.
- a guanine34 in tRNA + preQ1 → guanine + a 7-aminomethyl-7-deazaguanosine34 in tRNA in the cytosol. Q-insertase, encoded by (C_linearis_contig13_2404_1) or (C_linearis_contig59_12855_1).
Subsystem: queuosine biosynthesis

- a guanine34 in tRNA + preQ1 → guanine + a 7-aminomethyl-7-deazaguanosine34 in tRNA in the cytosol. Q-insertase, encoded by (C_linearis_contig13_2404_1) or (C_linearis_contig59_12855_1).
Subsystem: queuosine biosynthesis III (queuosine salvage)

- UDP-4-amino-4-deoxy-β-L-arabinopyranose + 2-oxoglutarate ⇌ UDP-β-L-threo-pentapyranos-4-ulose + L-glutamate in the cytosol. rxn07474, encoded by C_linearis_contig15_3157_1.
Subsystem: polymyxin resistance

- (1S,2R)-1-C-(indol-3-yl)glycerol 3-phosphate ⇌ indole + D-glyceraldehyde 3-phosphate in the cytosol. indole-3-glycerol-phosphate lyase, encoded by (C_linearis_contig21_5342_1) or (C_linearis_contig25_6393_1).
Subsystem: DIBOA-glucoside biosynthesis

- taurine + 2-oxoglutarate + dioxygen → H+ + sulfite + 2-aminoacetaldehyde + succinate + CO2 in the cytosol. Taurine, 2-oxoglutarate:O2 oxidoreductase (sulfite-forming), encoded by C_linearis_contig27_6725_1.
Subsystem: taurine degradation IV

- methylglyoxal + H+ + NADPH → hydroxyacetone + NADP+ in the cytosol. alditol:NADP+ 1-oxidoreductase, encoded by (C_linearis_contig9_16642_1 and C_linearis_contig9_16639_1) or (C_linearis_contig66_13885_1) or (C_linearis_contig17_4075_1) or (C_linearis_contig64_13721_1) or (C_linearis_contig9_16642_1) or (C_linearis_contig9_16639_1) or (C_linearis_contig39_9703_1) or (C_linearis_contig19_4652_1) or (C_linearis_contig66_13885_1 and C_linearis_contig116_1675_1).
Subsystem: methylglyoxal degradation III

- methylglyoxal + H+ + NADPH → hydroxyacetone + NADP+ in the cytosol. alditol:NADP+ 1-oxidoreductase, encoded by (C_linearis_contig9_16642_1 and C_linearis_contig9_16639_1) or (C_linearis_contig66_13885_1) or (C_linearis_contig17_4075_1) or (C_linearis_contig64_13721_1) or (C_linearis_contig9_16642_1) or (C_linearis_contig9_16639_1) or (C_linearis_contig39_9703_1) or (C_linearis_contig19_4652_1) or (C_linearis_contig66_13885_1 and C_linearis_contig116_1675_1).
Subsystem: detoxification of reactive carbonyls in chloroplasts

- acetyl-CoA + a [carboxyl-carrier protein dimer]-N6-carboxybiotinyl-L-lysine → malonyl-CoA + a [biotin carboxyl-carrier-protein dimer]-N6-biotinyl-L-lysine in the cytosol. RXN0-5055, encoded by (C_linearis_contig49_11384_1) or (C_linearis_contig5_11572_1) or (C_linearis_contig2_4849_1) or (C_linearis_contig70_14732_1) or (C_linearis_contig24_6100_1) or (C_linearis_contig152_3461_1 and C_linearis_contig176_4132_1) or (C_linearis_contig31_8260_1) or (C_linearis_contig8_15712_1).
Subsystem: candicidin biosynthesis

- a [lipoyl-carrier protein]-L-lysine + octanoate + ATP → a [lipoyl-carrier protein] N6-octanoyl-L-lysine + diphosphate + H+ + AMP in the cytosol. RXN0-5098, encoded by (C_linearis_contig58_12789_1) or (C_linearis_contig32_8613_1) or (C_linearis_contig31_8392_1) or (C_linearis_contig53_12275_1) or (C_linearis_contig96_17013_1) or (C_linearis_contig51_11913_1) or (C_linearis_contig32_8613_1 and C_linearis_contig51_11913_1 and C_linearis_contig96_17013_1) or (C_linearis_contig103_829_1 and C_linearis_contig5_11478_1 and C_linearis_contig17_3871_1 and C_linearis_contig21_5401_1).
- 2 S-adenosyl-L-methionine + a [lipoyl-carrier protein] N6-octanoyl-L-lysine + an [Fe-S] cluster scaffold protein carrying a [4Fe-4S]+2 cluster + 6 H+ + 2 a reduced ferredoxin [iron-sulfur] cluster → a [lipoyl-carrier protein]-N6-[(R)-dihydrolipoyl]-L-lysine + 2 5'-deoxyadenosine + 2 L-methionine + an [Fe-S] cluster scaffold protein + 2 S2- + 4 Fe2+ + 2 an oxidized ferredoxin [iron-sulfur] cluster in the cytosol. LS, encoded by (C_linearis_contig13_2538_1) or (C_linearis_contig11_1335_1 and C_linearis_contig11_1333_1) or (C_linearis_contig119_1798_1) or (C_linearis_contig31_8392_1) or (C_linearis_contig53_12275_1) or (C_linearis_contig35_8998_1 and C_linearis_contig34_8868_1) or (C_linearis_contig15_3159_1) or (C_linearis_contig35_8998_1) or (C_linearis_contig42_10505_1) or (C_linearis_contig11_1333_1) or (C_linearis_contig34_8868_1) or (C_linearis_contig42_10515_1) or (C_linearis_contig11_1335_1) or (C_linearis_contig8_15679_1 and C_linearis_contig8_15690_1) or (C_linearis_contig42_10515_1 and C_linearis_contig42_10505_1 and C_linearis_contig8_15679_1 and C_linearis_contig8_15690_1) or (C_linearis_contig69_14271_1) or (C_linearis_contig15_3167_1).
Subsystem: lipoate biosynthesis and incorporation II

- carbamate + 2 H+ → CO2 + ammonium in the cytosol. cyanase, no gene assigned.
Subsystem: uracil degradation III

- carbamate + 2 H+ → CO2 + ammonium in the cytosol. cyanase, no gene assigned.
Subsystem: cyanuric acid degradation II

- carbamate + 2 H+ → CO2 + ammonium in the cytosol. cyanase, no gene assigned.
Subsystem: urea degradation I

- carbamate + 2 H+ → CO2 + ammonium in the cytosol. cyanase, no gene assigned.
- hydrogencarbonate + H+ ⇌ CO2 + H2O in the cytosol. Carbonic acid hydro-lyase, encoded by (C_linearis_contig3_7878_1) or (C_linearis_contig37_9236_1) or (C_linearis_contig86_16191_1) or (C_linearis_contig16_3641_1) or (C_linearis_contig3_7871_1 and C_linearis_contig3_7878_1) or (C_linearis_contig86_16191_1 and C_linearis_contig37_9236_1) or (C_linearis_contig3_7871_1) or (C_linearis_contig23_5795_1) or (C_linearis_contig1_82_1).
Subsystem: cyanate degradation

- carbamate + 2 H+ → CO2 + ammonium in the cytosol. cyanase, no gene assigned.
Subsystem: cyanuric acid degradation I

- N-acetyl-β-D-glucosamine-1,6-anhydro-N-acetyl-β-D-muramate + H2O → N-acetyl-β-D-glucosamine + 1,6-anhydro-N-acetyl-β-muramate in the cytosol. RXN0-5226, encoded by C_linearis_contig24_6154_1.
Subsystem: peptidoglycan recycling II

- a ubiquinone + sn-glycerol 3-phosphate → a ubiquinol + glycerone phosphate in the cytosol. sn-glycerol 3-phosphate:ubiquinone oxidoreductase, encoded by (C_linearis_contig2_4745_1) or (C_linearis_contig23_5810_1) or (C_linearis_contig2_4754_1 and C_linearis_contig2_4755_1) or (C_linearis_contig30_8113_1).
Subsystem: glycerol-3-phosphate to cytochrome bo oxidase electron transfer

- α-L-fucopyranose ⇌ β-L-fucopyranose in the cytosol. RXN0-5298, encoded by C_linearis_contig17_3875_1.
Subsystem: fucose degradation

- α-L-fucopyranose ⇌ β-L-fucopyranose in the cytosol. RXN0-5298, encoded by C_linearis_contig17_3875_1.
Subsystem: L-fucose degradation II

- a ubiquinone + NADH + H+ → a ubiquinol + NAD+ in the cytosol. NADH dehydrogenase (ubiquinone), encoded by (C_linearis_contig1_306_1) or (C_linearis_contig2_4942_1) or (C_linearis_contig5_11624_1) or (C_linearis_contig23_5891_1) or (C_linearis_contig29_7478_1) or (C_linearis_contig18_4279_1) or (C_linearis_contig72_14895_1) or (C_linearis_contig86_16200_1) or (C_linearis_contig13_2425_1) or (C_linearis_contig120_2018_1) or (C_linearis_contig24_6110_1) or (C_linearis_contig181_4384_1) or (C_linearis_contig112_1512_1) or (C_linearis_contig22_5599_1) or (C_linearis_contig203_5268_1) or (C_linearis_contig16_3705_1) or (C_linearis_contig1_400_1) or (C_linearis_contig175_4123_1) or (C_linearis_contig203_5273_1) or (C_linearis_contig28_7096_1) or (C_linearis_contig10_511_1) or (C_linearis_contig2_4965_1) or (C_linearis_contig17_3976_1) or (C_linearis_contig181_4381_1 and C_linearis_contig175_4113_1) or (C_linearis_contig117_1707_1) or (C_linearis_contig175_4111_1) or (C_linearis_contig203_5270_1).
Subsystem: NADH to cytochrome bo oxidase electron transfer II

- a ubiquinone + NADH + H+ → a ubiquinol + NAD+ in the cytosol. NADH dehydrogenase (ubiquinone), encoded by (C_linearis_contig1_306_1) or (C_linearis_contig2_4942_1) or (C_linearis_contig5_11624_1) or (C_linearis_contig23_5891_1) or (C_linearis_contig29_7478_1) or (C_linearis_contig18_4279_1) or (C_linearis_contig72_14895_1) or (C_linearis_contig86_16200_1) or (C_linearis_contig13_2425_1) or (C_linearis_contig120_2018_1) or (C_linearis_contig24_6110_1) or (C_linearis_contig181_4384_1) or (C_linearis_contig112_1512_1) or (C_linearis_contig22_5599_1) or (C_linearis_contig203_5268_1) or (C_linearis_contig16_3705_1) or (C_linearis_contig1_400_1) or (C_linearis_contig175_4123_1) or (C_linearis_contig203_5273_1) or (C_linearis_contig28_7096_1) or (C_linearis_contig10_511_1) or (C_linearis_contig2_4965_1) or (C_linearis_contig17_3976_1) or (C_linearis_contig181_4381_1 and C_linearis_contig175_4113_1) or (C_linearis_contig117_1707_1) or (C_linearis_contig175_4111_1) or (C_linearis_contig203_5270_1).
Subsystem: NADH to cytochrome bd oxidase electron transfer II

- a ubiquinone + NADH + H+ → a ubiquinol + NAD+ in the cytosol. NADH dehydrogenase (ubiquinone), encoded by (C_linearis_contig1_306_1) or (C_linearis_contig2_4942_1) or (C_linearis_contig5_11624_1) or (C_linearis_contig23_5891_1) or (C_linearis_contig29_7478_1) or (C_linearis_contig18_4279_1) or (C_linearis_contig72_14895_1) or (C_linearis_contig86_16200_1) or (C_linearis_contig13_2425_1) or (C_linearis_contig120_2018_1) or (C_linearis_contig24_6110_1) or (C_linearis_contig181_4384_1) or (C_linearis_contig112_1512_1) or (C_linearis_contig22_5599_1) or (C_linearis_contig203_5268_1) or (C_linearis_contig16_3705_1) or (C_linearis_contig1_400_1) or (C_linearis_contig175_4123_1) or (C_linearis_contig203_5273_1) or (C_linearis_contig28_7096_1) or (C_linearis_contig10_511_1) or (C_linearis_contig2_4965_1) or (C_linearis_contig17_3976_1) or (C_linearis_contig181_4381_1 and C_linearis_contig175_4113_1) or (C_linearis_contig117_1707_1) or (C_linearis_contig175_4111_1) or (C_linearis_contig203_5270_1).
Subsystem: nitrate reduction VIIIb (dissimilatory)

- prenyl diphosphate + an adenosine37 in tRNA → N6-(3-methylbut-2-en-1-yl)-adenosine37 in tRNA + diphosphate in the cytosol. IPP transferase, encoded by C_linearis_contig88_16370_1.
Subsystem: cis-zeatin biosynthesis

- 5-phospho-α-D-ribose 1,2-cyclic phosphate + H2O → H+ + α-D-ribose 1,5-bisphosphate in the cytosol. phosphoribosyl 1,2-cyclic phosphodiesterase, encoded by (C_linearis_contig94_16940_1) or (C_linearis_contig13_2187_1).
Subsystem: methylphosphonate degradation I

- a ubiquinone + L-proline → a ubiquinol + H+ + (S)-1-pyrroline-5-carboxylate in the cytosol. RXN0-7008, encoded by C_linearis_contig165_3822_1 and C_linearis_contig39_9725_1.
Subsystem: proline to cytochrome bo oxidase electron transfer

- xanthine + NAD+ + H2O ⇌ urate + NADH + H+ in the cytosol. xanthine:NAD+ oxidoreductase, encoded by (C_linearis_contig94_16951_1 and C_linearis_contig94_16956_1) or (C_linearis_contig94_16951_1) or (C_linearis_contig94_16956_1) or (C_linearis_contig58_12811_1).
- xanthine + dioxygen + H2O → urate + hydrogen peroxide in the cytosol. Xanthine:oxygen oxidoreductase, encoded by (C_linearis_contig94_16951_1) or (C_linearis_contig94_16956_1) or (C_linearis_contig94_16951_1 and C_linearis_contig94_16956_1) or (C_linearis_contig58_12811_1).
Subsystem: theophylline degradation

- an octanoyl-[acp] + a [lipoyl-carrier protein]-L-lysine → a [lipoyl-carrier protein] N6-octanoyl-L-lysine + a soluble [acyl-carrier protein] + H+ in the cytosol. LipB, encoded by (C_linearis_contig69_14271_1) or (C_linearis_contig43_10722_1) or (C_linearis_contig19_4619_1) or (C_linearis_contig1_184_1).
- 2 S-adenosyl-L-methionine + a [lipoyl-carrier protein] N6-octanoyl-L-lysine + an [Fe-S] cluster scaffold protein carrying a [4Fe-4S]+2 cluster + 6 H+ + 2 a reduced ferredoxin [iron-sulfur] cluster → a [lipoyl-carrier protein]-N6-[(R)-dihydrolipoyl]-L-lysine + 2 5'-deoxyadenosine + 2 L-methionine + an [Fe-S] cluster scaffold protein + 2 S2- + 4 Fe2+ + 2 an oxidized ferredoxin [iron-sulfur] cluster in the cytosol. LS, encoded by (C_linearis_contig13_2538_1) or (C_linearis_contig11_1335_1 and C_linearis_contig11_1333_1) or (C_linearis_contig119_1798_1) or (C_linearis_contig31_8392_1) or (C_linearis_contig53_12275_1) or (C_linearis_contig35_8998_1 and C_linearis_contig34_8868_1) or (C_linearis_contig15_3159_1) or (C_linearis_contig35_8998_1) or (C_linearis_contig42_10505_1) or (C_linearis_contig11_1333_1) or (C_linearis_contig34_8868_1) or (C_linearis_contig42_10515_1) or (C_linearis_contig11_1335_1) or (C_linearis_contig8_15679_1 and C_linearis_contig8_15690_1) or (C_linearis_contig42_10515_1 and C_linearis_contig42_10505_1 and C_linearis_contig8_15679_1 and C_linearis_contig8_15690_1) or (C_linearis_contig69_14271_1) or (C_linearis_contig15_3167_1).
Subsystem: lipoate biosynthesis and incorporation I

- S-adenosyl-L-methionine + catechol → guaiacol + S-adenosyl-L-homocysteine + H+ in the cytosol. catecho O-methyltransferase, encoded by (C_linearis_contig1_256_1) or (C_linearis_contig76_15155_1).
Subsystem: guaiacol biosynthesis

- all-trans-lycopene → δ-carotene in the cytosol. rxn04772, encoded by C_linearis_contig29_7461_1.
- δ-carotene → α-carotene in the cytosol. rxn04771, encoded by C_linearis_contig29_7461_1.
Subsystem: delta-carotene biosynthesis

- δ-carotene → α-carotene in the cytosol. rxn04771, encoded by C_linearis_contig29_7461_1.
Subsystem: lutein biosynthesis

- all-trans-lycopene → γ-carotene in the cytosol. rxn03646, encoded by C_linearis_contig29_7461_1.
- γ-carotene → β-carotene in the cytosol. rxn11574, encoded by C_linearis_contig29_7461_1.
Subsystem: beta-carotene biosynthesis

- all-trans-lycopene → γ-carotene in the cytosol. rxn03646, encoded by C_linearis_contig29_7461_1.
Subsystem: okenone biosynthesis

- all-trans-lycopene → γ-carotene in the cytosol. rxn03646, encoded by C_linearis_contig29_7461_1.
- γ-carotene → β-carotene in the cytosol. rxn11574, encoded by C_linearis_contig29_7461_1.
Subsystem: isorenieratene biosynthesis I (actinobacteria)

- all-trans-lycopene → γ-carotene in the cytosol. rxn03646, encoded by C_linearis_contig29_7461_1.
Subsystem: chlorobactene biosynthesis

- chlorophyllide a + phytyl diphosphate + H+ ⇌ chlorophyll a + diphosphate in the cytosol. chlorophyllide-a:phytyl-diphosphate phytyltransferase, encoded by C_linearis_contig8_15487_1.
Subsystem: chlorophyll a biosynthesis III